Proteasomal Pup-dependent pathway in Lentzea fradiae

Class: Protein degradation. Proteins placed by automatic annotation (unreviewed entries).

Other members. Genes: prcB (SAMN05216553_101108, A0A1G7K609), pup (SAMN05216553_101107, A0A1G7K6G7), prcA (SAMN05216553_101109, A0A1G7K7F0), pafA (SAMN05216553_101115, A0A1G7K7R6)
